Pathway: Steroid biosynthesis - Oncorhynchus mykiss (rainbow trout)
KEGG pathway omy00100
Organism: Oncorhynchus mykiss (rainbow trout) (Eukaryotes > Animals > Fishes > other Teleostei)
Derived from the reference map by orthology, which does not show that the pathway is active here.
Class: Metabolism > Lipid metabolism

Cholesterol biosynthesis, FPP => cholesterol (module M00101, complete in this genome)
1) trans,trans-Farnesyl diphosphate => Presqualene diphosphate. 2 trans,trans-Farnesyl diphosphate <=> Diphosphate + Presqualene diphosphate (R00702, EC 2.5.1.21). Catalysed by farnesyl-diphosphate farnesyltransferase: fdft1 (110522339).
2) Presqualene diphosphate => Squalene. Presqualene diphosphate + NADPH + H+ <=> Diphosphate + Squalene + NADP+ (R02872, EC 2.5.1.21). Catalysed by farnesyl-diphosphate farnesyltransferase: fdft1.
3) Squalene => (S)-2,3-Epoxysqualene. Squalene + Oxygen + [Reduced NADPH---hemoprotein reductase] <=> (S)-2,3-Epoxysqualene + [Oxidized NADPH---hemoprotein reductase] + H2O (R02874, EC 1.14.14.17). Catalysed by squalene monooxygenase: 110485563, 110511248.
4) (S)-2,3-Epoxysqualene <=> Lanosterol (R03199, EC 5.4.99.7). Catalysed by lanosterol synthase: lss (110501565).
5) Lanosterol => 4,4-Dimethyl-5alpha-cholesta-8,14,24-trien-3beta-ol. Lanosterol + 3 [Reduced NADPH---hemoprotein reductase] + 3 Oxygen <=> 4,4-Dimethyl-5alpha-cholesta-8,14,24-trien-3beta-ol + Formate + 3 [Oxidized NADPH---hemoprotein reductase] + 4 H2O (R05640, EC 1.14.14.154). Catalysed by sterol 14alpha-demethylase: 110488242, 110496341.
6) 4,4-Dimethyl-5alpha-cholesta-8,14,24-trien-3beta-ol => 14-Demethyllanosterol. 14-Demethyllanosterol + NADP+ <=> 4,4-Dimethyl-5alpha-cholesta-8,14,24-trien-3beta-ol + NADPH + H+ (R05639, EC 1.3.1.70). Catalysed by Delta14-sterol reductase: tm7sf2 (110533998); Delta14-sterol reductase (lamin-B receptor): 110522282, lbr (110529660).
7) 14-Demethyllanosterol => 4alpha-Methylzymosterol-4-carboxylate. 14-Demethyllanosterol + 6 Ferrocytochrome b5 + 3 Oxygen + 6 H+ <=> 4alpha-Methylzymosterol-4-carboxylate + 6 Ferricytochrome b5 + 4 H2O (R07509, EC 1.14.18.9). Catalysed by methylsterol monooxygenase: 110515426, msmo1 (118946998).
8) 4alpha-Methylzymosterol-4-carboxylate => 3-Keto-4-methylzymosterol. 4alpha-Methylzymosterol-4-carboxylate + NADP+ <=> 3-Keto-4-methylzymosterol + NADPH + H+ + CO2 (R07494, EC 1.1.1.170). Catalysed by sterol-4alpha-carboxylate 3-dehydrogenase (decarboxylating): 110489156, nsdhl (110504568).
9) 3-Keto-4-methylzymosterol => 4alpha-Methylzymosterol. 3-Keto-4-methylzymosterol + NADPH + H+ <=> 4alpha-Methylzymosterol + NADP+ (R07495, EC 1.1.1.270). Catalysed by 17beta-estradiol 17-dehydrogenase / 3beta-hydroxysteroid 3-dehydrogenase: hsd17b7 (110530031).
10) 4alpha-Methylzymosterol => 4alpha-Carboxy-5alpha-cholesta-8,24-dien-3beta-ol. 4alpha-Methylzymosterol + 6 Ferrocytochrome b5 + 3 Oxygen + 6 H+ <=> 4alpha-Carboxy-5alpha-cholesta-8,24-dien-3beta-ol + 6 Ferricytochrome b5 + 4 H2O (R12403, EC 1.14.18.9). Catalysed by methylsterol monooxygenase: 110515426, msmo1.
11) 4alpha-Carboxy-5alpha-cholesta-8,24-dien-3beta-ol => Zymosterone. 4alpha-Carboxy-5alpha-cholesta-8,24-dien-3beta-ol + NADP+ <=> Zymosterone + NADPH + H+ + CO2 (R12404, EC 1.1.1.170). Catalysed by sterol-4alpha-carboxylate 3-dehydrogenase (decarboxylating): 110489156, nsdhl.
12) Zymosterone => Zymosterol. Zymosterone + NADPH + H+ <=> Zymosterol + NADP+ (R12405, EC 1.1.1.270). Catalysed by 17beta-estradiol 17-dehydrogenase / 3beta-hydroxysteroid 3-dehydrogenase: hsd17b7.
13) Zymosterol <=> 5alpha-Cholest-8-en-3beta-ol. Zymosterol + NADPH + H+ <=> 5alpha-Cholest-8-en-3beta-ol + NADP+ (R07498, EC 1.3.1.72). Catalysed by Delta24-sterol reductase: dhcr24 (110521638).
14) 5alpha-Cholest-8-en-3beta-ol => Lathosterol. Lathosterol <=> 5alpha-Cholest-8-en-3beta-ol (R03353, EC 5.3.3.5). Catalysed by cholestenol Delta-isomerase: ebp (110532880).
15) Lathosterol => 7-Dehydrocholesterol. Lathosterol + 2 Ferrocytochrome b5 + Oxygen + 2 H+ <=> 7-Dehydrocholesterol + 2 Ferricytochrome b5 + 2 H2O (R07215, EC 1.14.19.20). Catalysed by Delta7-sterol 5-desaturase: 110521978, sc5d (110537613).
16) 7-Dehydrocholesterol => Cholesterol. Cholesterol + NAD+ <=> 7-Dehydrocholesterol + NADH + H+ (R01451, EC 1.3.1.21). Catalysed by 7-dehydrocholesterol reductase: 110506398, 110526232. Alternatively: Cholesterol + NADP+ <=> 7-Dehydrocholesterol + NADPH + H+ (R01456, EC 1.3.1.21). Catalysed by 7-dehydrocholesterol reductase: 110506398, 110526232.

Cholecalciferol biosynthesis (module M00103, complete in this genome)
1) 7-Dehydrocholesterol => Vitamin D3. 7-Dehydrocholesterol + hn <=> Vitamin D3 (R03311). Non-enzymatic.
2) Vitamin D3 => Calcidiol. Calcidiol + [Oxidized NADPH---hemoprotein reductase] + H2O <=> Vitamin D3 + [Reduced NADPH---hemoprotein reductase] + Oxygen (R03611, EC 1.14.14.24). Catalysed by vitamin D 25-hydroxylase: 110506679, 110526546.
3) Calcidiol => Calcitriol. Calcidiol + 2 Reduced adrenal ferredoxin + 2 H+ + Oxygen <=> Calcitriol + Oxidized adrenal ferredoxin + H2O (R03610, EC 1.14.15.18). Catalysed by calcidiol 1-monooxygenase (25-hydroxyvitamin D3 1alpha-hydroxylase): 110494198, cyp27b1 (110528221).

Further reactions
Obtusifoliol => 4alpha-Methyl-5alpha-ergosta-8,14,24(28)-trien-3beta-ol. Obtusifoliol + 3 [Reduced NADPH---hemoprotein reductase] + 3 Oxygen <=> 4alpha-Methyl-5alpha-ergosta-8,14,24(28)-trien-3beta-ol + Formate + 3 [Oxidized NADPH---hemoprotein reductase] + 4 H2O (R05731, EC 1.14.14.154). Catalysed by sterol 14alpha-demethylase: 110488242, 110496341.
4alpha-Methyl-5alpha-ergosta-8,14,24(28)-trien-3beta-ol => 4alpha-Methylfecosterol. 4alpha-Methyl-5alpha-ergosta-8,14,24(28)-trien-3beta-ol + NADPH + H+ <=> 4alpha-Methylfecosterol + NADP+ (R07483, EC 1.3.1.70). Catalysed by Delta14-sterol reductase: tm7sf2.
4alpha-Methylfecosterol <=> 24-Methylenelophenol (R07484, EC 5.3.3.5). Catalysed by cholestenol Delta-isomerase: ebp.
Delta7-Avenasterol => 5-Dehydroavenasterol. Delta7-Avenasterol + 2 Ferrocytochrome b5 + Oxygen + 2 H+ <=> 5-Dehydroavenasterol + 2 Ferricytochrome b5 + 2 H2O (R07486, EC 1.14.19.20). Catalysed by Delta7-sterol 5-desaturase: 110521978, sc5d.
5-Dehydroavenasterol <=> Isofucosterol (R07487, EC 1.3.1.21). Catalysed by 7-dehydrocholesterol reductase: 110506398, 110526232.
Isofucosterol => beta-Sitosterol. Isofucosterol + NADPH + H+ <=> beta-Sitosterol + NADP+ (R07488, EC 1.3.1.-). Catalysed by Delta24-sterol reductase: dhcr24.
Episterol => 5-Dehydroepisterol. Episterol + 2 Ferrocytochrome b5 + Oxygen + 2 H+ <=> 5-Dehydroepisterol + 2 Ferricytochrome b5 + 2 H2O (R07491, EC 1.14.19.20). Catalysed by Delta7-sterol 5-desaturase: 110521978, sc5d.
5-Dehydroepisterol <=> 24-Methylenecholesterol (R07492, EC 1.3.1.21). Catalysed by 7-dehydrocholesterol reductase: 110506398, 110526232.
24-Methylenecholesterol => Campesterol. 24-Methylenecholesterol + NADPH + H+ <=> Campesterol + NADP+ (R07493, EC 1.3.1.-). Catalysed by Delta24-sterol reductase: dhcr24.
Episterol => 5,7,24(28)-Ergostatrienol. Episterol + 2 Ferrocytochrome b5 + Oxygen + 2 H+ <=> 5,7,24(28)-Ergostatrienol + 2 Ferricytochrome b5 + 2 H2O (R07505). Catalysed by Delta7-sterol 5-desaturase: 110521978, sc5d.
24-Methylenecholesterol => 24-epi-Campesterol. 24-Methylenecholesterol + NADPH + H+ <=> 24-epi-Campesterol + NADP+ (R11096, EC 1.3.1.-). Catalysed by Delta24-sterol reductase: dhcr24.
Lanosterol <=> 24,25-Dihydrolanosterol. Lanosterol + NADPH + H+ <=> 24,25-Dihydrolanosterol + NADP+ (R03689, EC 1.3.1.72). Catalysed by Delta24-sterol reductase: dhcr24.
Lanosterol => 4,4-Dimethyl-5alpha-cholesta-8,14,24-trien-3beta-ol. Lanosterol + 6 Reduced ferredoxin + 6 H+ + 3 Oxygen <=> 4,4-Dimethyl-5alpha-cholesta-8,14,24-trien-3beta-ol + Formate + 6 Oxidized ferredoxin + 4 H2O (R12323, EC 1.14.15.36). Catalysed by sterol 14alpha-demethylase: 110488242, 110496341.
14-Demethyllanosterol <=> 4,4-Dimethyl-5alpha-cholesta-8-en-3beta-ol. 14-Demethyllanosterol + NADPH + H+ <=> 4,4-Dimethyl-5alpha-cholesta-8-en-3beta-ol + NADP+ (R07499, EC 1.3.1.72). Catalysed by Delta24-sterol reductase: dhcr24.
Zymosterol <=> 5alpha-Cholesta-7,24-dien-3beta-ol (R04804, EC 5.3.3.5). Catalysed by cholestenol Delta-isomerase: ebp.
7-Dehydrodesmosterol <=> 7-Dehydrocholesterol. 7-Dehydrodesmosterol + NADPH + H+ <=> 7-Dehydrocholesterol + NADP+ (R07507, EC 1.3.1.72). Catalysed by Delta24-sterol reductase: dhcr24.
Lathosterol <=> 5alpha-Cholesta-7,24-dien-3beta-ol. Lathosterol + NADP+ <=> 5alpha-Cholesta-7,24-dien-3beta-ol + NADPH + H+ (R05703, EC 1.3.1.72). Catalysed by Delta24-sterol reductase: dhcr24.
Cholesterol <=> Desmosterol. Cholesterol + NADP+ <=> Desmosterol + H+ + NADPH (R01457, EC 1.3.1.72). Catalysed by Delta24-sterol reductase: dhcr24.
Cholesterol <=> Cholesterol ester. Acyl-CoA + Cholesterol <=> CoA + Cholesterol ester (R01461, EC 2.3.1.26). Catalysed by sterol O-acyltransferase: soat2 (110494785), soat1 (110524440).
Cholesterol ester => Cholesterol. Cholesterol ester + H2O <=> Cholesterol + Fatty acid (R01462, EC 3.1.1.13). Catalysed by lysosomal acid lipase/cholesteryl ester hydrolase: lipf (110491379), 110498985; bile salt-stimulated lipase: 110509852, 110523637.
Calcidiol => Secalciferol. Calcidiol + 2 Reduced adrenal ferredoxin + 2 H+ + Oxygen <=> Secalciferol + 2 Oxidized adrenal ferredoxin + H2O (R09516, EC 1.14.15.16). Catalysed by vitamin D3 24-hydroxylase: cyp24a1 (100136661), 110493887.
Calcitriol => Calcitetrol. Calcitriol + 2 Reduced adrenal ferredoxin + 2 H+ + Oxygen <=> Calcitetrol + 2 Oxidized adrenal ferredoxin + H2O (R09515, EC 1.14.15.16). Catalysed by vitamin D3 24-hydroxylase: cyp24a1, 110493887.

Modules complete in this genome
Cholecalciferol biosynthesis (M00103)
Cholesterol biosynthesis, FPP => cholesterol (M00101)
